Pathway: Purine metabolism - Pantoea anthophila
KEGG pathway pano00230
Organism: Pantoea anthophila (Prokaryotes > Bacteria > Enterobacteria > Pantoea)
Projected from a reference pathway through KEGG orthologs, so not all of it need apply to this organism.
Only part of this genome's gene assignments is listed here.
Class: Metabolism > Nucleotide metabolism

[De novo purine biosynthesis, PRPP + glutamine => IMP (module M00048, complete in this genome)]
(1) 5-Phospho-alpha-D-ribose 1-diphosphate + L-Glutamine => 5-Phosphoribosylamine. 5-Phosphoribosylamine + Diphosphate + L-Glutamate <=> L-Glutamine + 5-Phospho-alpha-D-ribose 1-diphosphate + H2O (R01072, EC 2.4.2.14). Catalysed by amidophosphoribosyltransferase: purF (OJ965_08300).
(2) 5-Phosphoribosylamine => 5'-Phosphoribosylglycinamide. ATP + 5-Phosphoribosylamine + Glycine <=> ADP + Orthophosphate + 5'-Phosphoribosylglycinamide (R04144, EC 6.3.4.13). Catalysed by phosphoribosylamine---glycine ligase: purD (OJ965_19720).
(3) 5'-Phosphoribosylglycinamide => 5'-Phosphoribosyl-N-formylglycinamide. 10-Formyltetrahydrofolate + 5'-Phosphoribosylglycinamide <=> Tetrahydrofolate + 5'-Phosphoribosyl-N-formylglycinamide (R04325, EC 2.1.2.2). Catalysed by phosphoribosylglycinamide formyltransferase 1: purN (OJ965_07500). Alternatively: Formate + ATP + 5'-Phosphoribosylglycinamide <=> ADP + Orthophosphate + 5'-Phosphoribosyl-N-formylglycinamide (R06974, EC 6.3.1.21). Catalysed by phosphoribosylglycinamide formyltransferase 2: purT (OJ965_10415).
(4) 5'-Phosphoribosyl-N-formylglycinamide => 2-(Formamido)-N1-(5'-phosphoribosyl)acetamidine. ATP + 5'-Phosphoribosyl-N-formylglycinamide + L-Glutamine + H2O <=> ADP + Orthophosphate + 2-(Formamido)-N1-(5'-phosphoribosyl)acetamidine + L-Glutamate (R04463, EC 6.3.5.3). Catalysed by phosphoribosylformylglycinamidine synthase: purL (OJ965_07270).
(5) 2-(Formamido)-N1-(5'-phosphoribosyl)acetamidine => Aminoimidazole ribotide. ATP + 2-(Formamido)-N1-(5'-phosphoribosyl)acetamidine <=> ADP + Orthophosphate + Aminoimidazole ribotide (R04208, EC 6.3.3.1). Catalysed by phosphoribosylformylglycinamidine cyclo-ligase: purM (OJ965_07505).
(6) Aminoimidazole ribotide => 5-Carboxyamino-1-(5-phospho-D-ribosyl)imidazole. ATP + Aminoimidazole ribotide + HCO3- <=> ADP + Orthophosphate + 5-Carboxyamino-1-(5-phospho-D-ribosyl)imidazole (R07404, EC 6.3.4.18). Catalysed by 5-(carboxyamino)imidazole ribonucleotide synthase: purK (OJ965_16140).
(7) 5-Carboxyamino-1-(5-phospho-D-ribosyl)imidazole <=> 1-(5-Phospho-D-ribosyl)-5-amino-4-imidazolecarboxylate (R07405, EC 5.4.99.18). Catalysed by 5-(carboxyamino)imidazole ribonucleotide mutase: purE (OJ965_16135).
(8) 1-(5-Phospho-D-ribosyl)-5-amino-4-imidazolecarboxylate <=> 1-(5'-Phosphoribosyl)-5-amino-4-(N-succinocarboxamide)-imidazole. ATP + 1-(5-Phospho-D-ribosyl)-5-amino-4-imidazolecarboxylate + L-Aspartate <=> ADP + Orthophosphate + 1-(5'-Phosphoribosyl)-5-amino-4-(N-succinocarboxamide)-imidazole (R04591, EC 6.3.2.6). Catalysed by phosphoribosylaminoimidazole-succinocarboxamide synthase: OJ965_07570.
(9) 1-(5'-Phosphoribosyl)-5-amino-4-(N-succinocarboxamide)-imidazole <=> 1-(5'-Phosphoribosyl)-5-amino-4-imidazolecarboxamide. 1-(5'-Phosphoribosyl)-5-amino-4-(N-succinocarboxamide)-imidazole <=> Fumarate + 1-(5'-Phosphoribosyl)-5-amino-4-imidazolecarboxamide (R04559, EC 4.3.2.2). Catalysed by adenylosuccinate lyase: purB (OJ965_13740).
(10) 1-(5'-Phosphoribosyl)-5-amino-4-imidazolecarboxamide => 1-(5'-Phosphoribosyl)-5-formamido-4-imidazolecarboxamide. 10-Formyltetrahydrofolate + 1-(5'-Phosphoribosyl)-5-amino-4-imidazolecarboxamide <=> Tetrahydrofolate + 1-(5'-Phosphoribosyl)-5-formamido-4-imidazolecarboxamide (R04560, EC 2.1.2.3). Catalysed by phosphoribosylaminoimidazolecarboxamide formyltransferase / IMP cyclohydrolase: purH (OJ965_19715).
(11) 1-(5'-Phosphoribosyl)-5-formamido-4-imidazolecarboxamide <=> IMP. IMP + H2O <=> 1-(5'-Phosphoribosyl)-5-formamido-4-imidazolecarboxamide (R01127, EC 3.5.4.10). Catalysed by phosphoribosylaminoimidazolecarboxamide formyltransferase / IMP cyclohydrolase: purH.

[Adenine ribonucleotide degradation, AMP => Urate (module M00958, complete in this genome)]
(1) AMP => IMP. Reaction R00181.
(2) IMP => Inosine. IMP + H2O <=> Inosine + Orthophosphate (R01126, EC 3.1.3.5, 3.1.3.-). Catalysed by 5'-nucleotidase: OJ965_15760; 5'/3'-nucleotidase: surE (OJ965_06650); 5'-nucleotidase / UDP-sugar diphosphatase: ushA (OJ965_16210); GMP/IMP 5'-nucleotidase: yrfG (OJ965_04360).
(3) From the substrate of step 1: AMP => Adenosine. AMP + H2O <=> Adenosine + Orthophosphate (R00183, EC 3.1.3.5). Catalysed by 5'-nucleotidase: OJ965_15760; 5'/3'-nucleotidase: surE; 5'-nucleotidase / UDP-sugar diphosphatase: ushA.
(4) Adenosine => Inosine. Adenosine + H2O <=> Inosine + Ammonia (R01560, EC 3.5.4.4). Catalysed by adenosine deaminase: add (OJ965_12210); purine-nucleoside/S-methyl-5'-thioadenosine phosphorylase / adenosine deaminase: OJ965_05510, yfiH (OJ965_06870).
(5) Inosine <=> Hypoxanthine. Inosine + Orthophosphate <=> Hypoxanthine + alpha-D-Ribose 1-phosphate (R01863, EC 2.4.2.1). Catalysed by purine-nucleoside phosphorylase: deoD (OJ965_05900); purine-nucleoside/S-methyl-5'-thioadenosine phosphorylase / adenosine deaminase: OJ965_05510, yfiH; purine/pyrimidine-nucleoside phosphorylase: ppnP (OJ965_16690).
(6) Hypoxanthine => Xanthine. Hypoxanthine + NAD+ + H2O <=> Xanthine + NADH + H+ (R01768, EC 1.17.1.4). Catalysed by xanthine dehydrogenase YagR molybdenum-binding subunit: OJ965_00505; xanthine dehydrogenase YagS FAD-binding subunit: OJ965_00500; xanthine dehydrogenase small subunit: xdhA (OJ965_11685); xanthine dehydrogenase large subunit: xdhB (OJ965_11690); xanthine dehydrogenase YagT iron-sulfur-binding subunit: OJ965_00495.
(7) Xanthine => Urate. Xanthine + NAD+ + H2O <=> Urate + NADH + H+ (R02103, EC 1.17.1.4). Catalysed by xanthine dehydrogenase YagR molybdenum-binding subunit: OJ965_00505; xanthine dehydrogenase YagS FAD-binding subunit: OJ965_00500; xanthine dehydrogenase small subunit: xdhA; xanthine dehydrogenase large subunit: xdhB; xanthine dehydrogenase YagT iron-sulfur-binding subunit: OJ965_00495.

[Guanine ribonucleotide biosynthesis, IMP => GDP,GTP (module M00050, complete in this genome)]
(1) IMP => Xanthosine 5'-phosphate. IMP + NAD+ + H2O <=> Xanthosine 5'-phosphate + NADH + H+ (R01130, EC 1.1.1.205). Catalysed by IMP dehydrogenase: guaB (OJ965_07435).
(2) Xanthosine 5'-phosphate => GMP. ATP + Xanthosine 5'-phosphate + Ammonia <=> AMP + Diphosphate + GMP (R01230, EC 6.3.5.2). Catalysed by GMP synthase (glutamine-hydrolysing): guaA (OJ965_07440), OJ965_13550. Alternatively: ATP + Xanthosine 5'-phosphate + L-Glutamine + H2O <=> AMP + Diphosphate + GMP + L-Glutamate (R01231, EC 6.3.5.2). Catalysed by GMP synthase (glutamine-hydrolysing): guaA, OJ965_13550.
(3) GMP <=> GDP. ATP + GMP <=> ADP + GDP (R00332, EC 2.7.4.8). Catalysed by guanylate kinase: gmk (OJ965_03045).
(4) GDP <=> GTP. ATP + GDP <=> ADP + GTP (R00330, EC 2.7.4.6). Catalysed by nucleoside-diphosphate kinase: ndk (OJ965_07365).

[Adenine ribonucleotide biosynthesis, IMP => ADP,ATP (module M00049, complete in this genome)]
(1) IMP => N6-(1,2-Dicarboxyethyl)-AMP. GTP + IMP + L-Aspartate <=> GDP + Orthophosphate + N6-(1,2-Dicarboxyethyl)-AMP (R01135, EC 6.3.4.4). Catalysed by adenylosuccinate synthase: OJ965_05160.
(2) N6-(1,2-Dicarboxyethyl)-AMP => AMP. N6-(1,2-Dicarboxyethyl)-AMP <=> Fumarate + AMP (R01083, EC 4.3.2.2). Catalysed by adenylosuccinate lyase: purB.
(3) AMP <=> ADP. ATP + AMP <=> 2 ADP (R00127, EC 2.7.4.3). Catalysed by adenylate kinase: adk (OJ965_16230).
(4) ADP <=> ATP. ATP + NDP <=> ADP + Nucleoside triphosphate (R00331, EC 2.7.4.6). Catalysed by nucleoside-diphosphate kinase: ndk.

[Deoxyribonucleotide biosynthesis, ADP/GDP/CDP/UDP => dATP/dGTP/dCTP/dUTP (module M00053, complete in this genome)]
(1) ADP => dADP. dADP + Thioredoxin disulfide + H2O <=> Thioredoxin + ADP (R02017, EC 1.17.4.1). Catalysed by ribonucleoside-diphosphate reductase alpha chain: nrdE (OJ965_06955), nrdA (OJ965_08500); ribonucleoside-diphosphate reductase beta chain: nrdF (OJ965_06950), nrdB (OJ965_08495).
(2) dADP <=> dATP. ATP + dADP <=> ADP + dATP (R01137, EC 2.7.4.6). Catalysed by nucleoside-diphosphate kinase: ndk.
(3) New starting compound: GDP => dGDP. dGDP + Thioredoxin disulfide + H2O <=> GDP + Thioredoxin (R02019, EC 1.17.4.1). Catalysed by ribonucleoside-diphosphate reductase alpha chain: nrdE, nrdA; ribonucleoside-diphosphate reductase beta chain: nrdF, nrdB.
(4) dGDP <=> dGTP. ATP + dGDP <=> ADP + dGTP (R01857, EC 2.7.4.6). Catalysed by nucleoside-diphosphate kinase: ndk.
(5) New starting compound: CDP => dCDP. dCDP + Thioredoxin disulfide + H2O <=> Thioredoxin + CDP (R02024, EC 1.17.4.1). Catalysed by ribonucleoside-diphosphate reductase alpha chain: nrdE, nrdA; ribonucleoside-diphosphate reductase beta chain: nrdF, nrdB.
(6) dCDP => dCTP. ATP + dCDP <=> ADP + dCTP (R02326, EC 2.7.4.6). Catalysed by nucleoside-diphosphate kinase: ndk.
(7) New starting compound: UDP => dUDP. dUDP + Thioredoxin disulfide + H2O <=> Thioredoxin + UDP (R02018, EC 1.17.4.1). Catalysed by ribonucleoside-diphosphate reductase alpha chain: nrdE, nrdA; ribonucleoside-diphosphate reductase beta chain: nrdF, nrdB.
(8) dUDP => dUTP. ATP + dUDP <=> ADP + dUTP (R02331, EC 2.7.4.6). Catalysed by nucleoside-diphosphate kinase: ndk.

[Guanine ribonucleotide degradation, GMP => Urate (module M00959, complete in this genome)]
(1) GMP => Guanosine. GMP + H2O <=> Guanosine + Orthophosphate (R01227, EC 3.1.3.5, 3.1.3.-). Catalysed by 5'-nucleotidase: OJ965_15760; 5'/3'-nucleotidase: surE; 5'-nucleotidase / UDP-sugar diphosphatase: ushA; GMP/IMP 5'-nucleotidase: yrfG.
(2) Guanosine <=> Guanine. Guanosine + Orthophosphate <=> Guanine + alpha-D-Ribose 1-phosphate (R02147, EC 2.4.2.1). Catalysed by purine-nucleoside phosphorylase: deoD; purine-nucleoside/S-methyl-5'-thioadenosine phosphorylase / adenosine deaminase: OJ965_05510, yfiH; purine/pyrimidine-nucleoside phosphorylase: ppnP.
(3) Guanine => Xanthine. Guanine + H2O <=> Xanthine + Ammonia (R01676, EC 3.5.4.3). Catalysed by guanine deaminase: guaD (OJ965_11680).
(4) Xanthine => Urate. Reaction R02103 (OJ965_00505, OJ965_00500, xdhA, xdhB, OJ965_00495), as in step 7 of module M00958.

[Purine degradation, xanthine => urea (module M00546, partly present)]
(1) Xanthine => Urate. Reaction R02103 (OJ965_00505, OJ965_00500, xdhA, xdhB, OJ965_00495), as in step 7 of module M00958.
(2) Urate => 5-Hydroxyisourate. Urate + NADH + H+ + Oxygen <=> 5-Hydroxyisourate + NAD+ + H2O (R09514, EC 1.14.13.113). Catalysed by FAD-dependent urate hydroxylase: hpxO (OJ965_11705); FAD-dependent urate hydroxylase: OJ965_00910.
(3) 5-Hydroxyisourate => 5-Hydroxy-2-oxo-4-ureido-2,5-dihydro-1H-imidazole-5-carboxylate. 5-Hydroxyisourate + H2O <=> 5-Hydroxy-2-oxo-4-ureido-2,5-dihydro-1H-imidazole-5-carboxylate (R06601, EC 3.5.2.17). Catalysed by 5-hydroxyisourate hydrolase: uraH (OJ965_11830), uraH (OJ965_17020).
(4) 5-Hydroxy-2-oxo-4-ureido-2,5-dihydro-1H-imidazole-5-carboxylate => (S)-Allantoin. 5-Hydroxy-2-oxo-4-ureido-2,5-dihydro-1H-imidazole-5-carboxylate <=> (S)-Allantoin + CO2 (R06604, EC 4.1.1.97). Catalysed by 2-oxo-4-hydroxy-4-carboxy-5-ureidoimidazoline decarboxylase: uraD (OJ965_17025).
(5) (S)-Allantoin <=> Allantoate. (S)-Allantoin + H2O <=> Allantoate (R02425, EC 3.5.2.5). Catalysed by allantoinase: puuE (OJ965_17085).
(6) Allantoate <=> Urea. Reaction R02422.

[Further reactions]
- D-Ribose 5-phosphate => 5-Phospho-alpha-D-ribose 1-diphosphate. ATP + D-Ribose 5-phosphate <=> AMP + 5-Phospho-alpha-D-ribose 1-diphosphate (R01049, EC 2.7.6.1). Catalysed by ribose-phosphate pyrophosphokinase: prs (OJ965_13105).
- 1-(5'-Phosphoribosyl)-5-amino-4-imidazolecarboxamide <=> 5-Amino-4-imidazolecarboxyamide. 1-(5'-Phosphoribosyl)-5-amino-4-imidazolecarboxamide + Diphosphate <=> 5-Amino-4-imidazolecarboxyamide + 5-Phospho-alpha-D-ribose 1-diphosphate (R04378, EC 2.4.2.7). Catalysed by adenine phosphoribosyltransferase: apt (OJ965_16265).
- AMP => Adenine. AMP + H2O <=> Adenine + D-Ribose 5-phosphate (R00182, EC 3.2.2.4). Catalysed by AMP nucleosidase: OJ965_09755; pyrimidine/purine-5'-nucleotide nucleosidase: ppnN (OJ965_06475).
- Hypoxanthine => IMP. IMP + Diphosphate <=> Hypoxanthine + 5-Phospho-alpha-D-ribose 1-diphosphate (R01132, EC 2.4.2.8). Catalysed by hypoxanthine phosphoribosyltransferase: hpt (OJ965_17485).
- Adenine <=> Deoxyadenosine. Deoxyadenosine + Orthophosphate <=> Adenine + 2-Deoxy-D-ribose 1-phosphate (R02557, EC 2.4.2.1). Catalysed by purine-nucleoside phosphorylase: deoD.
- dAMP <=> dADP. ATP + dAMP <=> ADP + dADP (R01547, EC 2.7.4.3). Catalysed by adenylate kinase: adk.
- dAMP <=> Deoxyadenosine. dAMP + H2O <=> Deoxyadenosine + Orthophosphate (R02088, EC 3.1.3.5, 3.1.3.89). Catalysed by 5'-nucleotidase: OJ965_15760; 5'/3'-nucleotidase: surE; 5'-deoxynucleotidase: yfbR (OJ965_08390); 5'-nucleotidase / UDP-sugar diphosphatase: ushA.
- Deoxyadenosine => Deoxyinosine. Deoxyadenosine + H2O <=> Deoxyinosine + Ammonia (R02556, EC 3.5.4.4). Catalysed by adenosine deaminase: add.
- Deoxyinosine <=> Hypoxanthine. Deoxyinosine + Orthophosphate <=> Hypoxanthine + 2-Deoxy-D-ribose 1-phosphate (R02748, EC 2.4.2.1). Catalysed by purine-nucleoside phosphorylase: deoD.
- AMP <=> Adenine. AMP + Diphosphate <=> Adenine + 5-Phospho-alpha-D-ribose 1-diphosphate (R00190, EC 2.4.2.7). Catalysed by adenine phosphoribosyltransferase: apt.
- Inosine <=> IMP. ATP + Inosine <=> ADP + IMP (R01131, EC 2.7.1.73). Catalysed by inosine kinase: OJ965_16220.
- Adenosine <=> Adenine. Adenosine + Orthophosphate <=> Adenine + alpha-D-Ribose 1-phosphate (R01561, EC 2.4.2.1). Catalysed by purine-nucleoside phosphorylase: deoD; purine-nucleoside/S-methyl-5'-thioadenosine phosphorylase / adenosine deaminase: OJ965_05510, yfiH; purine/pyrimidine-nucleoside phosphorylase: ppnP.
- Xanthine => Xanthosine 5'-phosphate. Xanthosine 5'-phosphate + Diphosphate <=> Xanthine + 5-Phospho-alpha-D-ribose 1-diphosphate (R02142, EC 2.4.2.22, 2.4.2.8). Catalysed by hypoxanthine phosphoribosyltransferase: hpt; xanthine phosphoribosyltransferase: gpt (OJ965_16935).
- Xanthosine 5'-phosphate => Xanthosine. Xanthosine 5'-phosphate + H2O <=> Xanthosine + Orthophosphate (R02719, EC 3.1.3.5). Catalysed by 5'-nucleotidase: OJ965_15760; 5'/3'-nucleotidase: surE; 5'-nucleotidase / UDP-sugar diphosphatase: ushA.
- Xanthosine <=> Xanthine. Xanthosine + Orthophosphate <=> Xanthine + alpha-D-Ribose 1-phosphate (R02297, EC 2.4.2.1). Catalysed by purine-nucleoside phosphorylase: deoD; purine/pyrimidine-nucleoside phosphorylase: ppnP.
- (S)-Allantoin <=> (R)(-)-Allantoin (R03925, EC 5.1.99.3). Catalysed by allantoin racemase: hpxA (OJ965_17090).
- Allantoate => (S)-Ureidoglycine. Allantoate + H2O <=> (S)-Ureidoglycine + Ammonia + CO2 (R02423, EC 3.5.3.9). Catalysed by allantoate deiminase: hpxK (OJ965_17030).
- Oxalureate => Oxamate + Carbamoyl phosphate. Carbamoyl phosphate + Oxamate <=> Orthophosphate + Oxalureate (R02937, EC 2.1.3.5). Catalysed by oxamate carbamoyltransferase: OJ965_17075.
- Oxamate => Oxalate + Ammonia. Oxamate + H2O <=> Oxalate + Ammonia (R11617, EC 3.5.1.126). Catalysed by oxamate amidohydrolase: OJ965_17065.
- (S)-Ureidoglycine => Glycine + Oxalureate. (S)-Ureidoglycine + Glyoxylate <=> Glycine + Oxalureate (R10908, EC 2.6.1.112). Catalysed by (S)-ureidoglycine---glyoxylate transaminase: OJ965_17035.
- P1,P4-Bis(5'-adenosyl)tetraphosphate => ADP. P1,P4-Bis(5'-adenosyl)tetraphosphate + H2O <=> 2 ADP (R00125, EC 3.6.1.41). Catalysed by bis(5'-nucleosyl)-tetraphosphatase (symmetrical): apaH (OJ965_17880).
- ATP => AMP. ATP + H2O <=> AMP + Diphosphate (R00087, EC 3.6.1.9). Catalysed by nucleoside triphosphate diphosphatase: mazG (OJ965_06555).
- ATP => 3',5'-Cyclic AMP. ATP <=> 3',5'-Cyclic AMP + Diphosphate (R00089, EC 4.6.1.1). Catalysed by adenylate cyclase, class 1: OJ965_20100.
- 3',5'-Cyclic AMP => AMP. 3',5'-Cyclic AMP + H2O <=> AMP (R00191, EC 3.1.4.53). Catalysed by 3',5'-cyclic-AMP phosphodiesterase: cpdA (OJ965_05685).
- ATP => dATP. ATP + Formate <=> dATP + CO2 + H2O (R11634, EC 1.1.98.6). Catalysed by ribonucleoside-triphosphate reductase (formate): nrdD (OJ965_18650).
- GMP => IMP. IMP + Ammonia + NADP+ <=> GMP + NADPH + H+ (R01134, EC 1.7.1.7). Catalysed by GMP reductase: OJ965_17655.
- GMP <=> Guanosine. ATP + Guanosine <=> ADP + GMP (R01228, EC 2.7.1.73). Catalysed by inosine kinase: OJ965_16220.
- Guanine => GMP. GMP + Diphosphate <=> Guanine + 5-Phospho-alpha-D-ribose 1-diphosphate (R01229, EC 2.4.2.22, 2.4.2.8). Catalysed by hypoxanthine phosphoribosyltransferase: hpt; xanthine phosphoribosyltransferase: gpt.
- dGTP => dGMP. dGTP + H2O <=> dGMP + Diphosphate (R01855, EC 3.6.1.-). Catalysed by XTP/dITP diphosphohydrolase: OJ965_01220, OJ965_06045.
- dGMP <=> Deoxyguanosine. dGMP + H2O <=> Deoxyguanosine + Orthophosphate (R01968, EC 3.1.3.5, 3.1.3.89). Catalysed by 5'-nucleotidase: OJ965_15760; 5'/3'-nucleotidase: surE; 5'-deoxynucleotidase: yfbR; 5'-nucleotidase / UDP-sugar diphosphatase: ushA.
- dGMP <=> dGDP. ATP + dGMP <=> ADP + dGDP (R02090, EC 2.7.4.8). Catalysed by guanylate kinase: gmk.
- N6-Succino-2-amino-2'-deoxyadenylate => dZMP. N6-Succino-2-amino-2'-deoxyadenylate <=> dZMP + Fumarate (R12851, EC 4.3.2.2). Catalysed by adenylosuccinate lyase: purB.
- dZMP => dZDP. dZMP + ATP <=> dZDP + ADP (R12852, EC 2.7.4.8). Catalysed by guanylate kinase: gmk.
- dZDP => dZTP. dZDP + ATP <=> dZTP + ADP (R12853, EC 2.7.4.6). Catalysed by nucleoside-diphosphate kinase: ndk.
- Deoxyguanosine <=> Guanine. Deoxyguanosine + Orthophosphate <=> Guanine + 2-Deoxy-D-ribose 1-phosphate (R01969, EC 2.4.2.1). Catalysed by purine-nucleoside phosphorylase: deoD.
- dGTP => Deoxyguanosine. dGTP + H2O <=> Deoxyguanosine + Triphosphate (R01856, EC 3.1.5.1). Catalysed by dGTPase: dgt (OJ965_17360).
- GTP => GMP. GTP + H2O <=> GMP + Diphosphate (R00426, EC 3.6.1.9). Catalysed by nucleoside triphosphate diphosphatase: mazG.
- GTP => Guanosine 3'-diphosphate 5'-triphosphate. ATP + GTP <=> AMP + Guanosine 3'-diphosphate 5'-triphosphate (R00429, EC 2.7.6.5). Catalysed by GTP pyrophosphokinase: relA (OJ965_06550); GTP diphosphokinase / guanosine-3',5'-bis(diphosphate) 3'-diphosphatase: spoT (OJ965_03035).
- Guanosine 3'-diphosphate 5'-triphosphate <=> Guanosine 3',5'-bis(diphosphate). Guanosine 3'-diphosphate 5'-triphosphate + H2O <=> Guanosine 3',5'-bis(diphosphate) + Orthophosphate (R03409, EC 3.6.1.11, 3.6.1.40). Catalysed by exopolyphosphatase / guanosine-5'-triphosphate,3'-diphosphate pyrophosphatase: ppx (OJ965_07475), OJ965_13680, gppA (OJ965_20225).
- Guanosine 3',5'-bis(diphosphate) <=> GDP. Guanosine 3',5'-bis(diphosphate) + H2O <=> GDP + Diphosphate (R00336, EC 3.1.7.2). Catalysed by GTP diphosphokinase / guanosine-3',5'-bis(diphosphate) 3'-diphosphatase: spoT.
- GTP => 3',5'-Cyclic GMP. GTP <=> 3',5'-Cyclic GMP + Diphosphate (R00434, EC 4.6.1.1). Catalysed by adenylate cyclase, class 1: OJ965_20100.
- GTP => dGTP. GTP + Formate <=> dGTP + CO2 + H2O (R11633, EC 1.1.98.6). Catalysed by ribonucleoside-triphosphate reductase (formate): nrdD.
- ITP => IDP. ITP + H2O <=> IDP + Orthophosphate (R00719, EC 3.6.1.73). Catalysed by inosine/xanthosine triphosphatase: yjjX (OJ965_18030).
- IDP <=> ITP. ATP + IDP <=> ADP + ITP (R00722, EC 2.7.4.6). Catalysed by nucleoside-diphosphate kinase: ndk.
- ITP => IMP. ITP + H2O <=> IMP + Diphosphate (R00720, EC 3.6.1.66). Catalysed by XTP/dITP diphosphohydrolase: OJ965_01220, OJ965_06045; nucleoside triphosphate diphosphatase: mazG.
- ADP-ribose => D-Ribose 5-phosphate. ADP-ribose + H2O <=> AMP + D-Ribose 5-phosphate (R01054, EC 3.6.1.13, 3.6.1.-). Catalysed by ADP-ribose diphosphatase: nudF (OJ965_05675); ADP compounds hydrolase: nudE (OJ965_04370).
- alpha-D-Ribose 1-phosphate <=> D-Ribose 5-phosphate (R01057, EC 5.4.2.2, 5.4.2.7). Catalysed by phosphoglucomutase: pgm (OJ965_15700); phosphopentomutase: deoB (OJ965_05895).
- XTP => Xanthosine 5'-phosphate. XTP + H2O <=> Xanthosine 5'-phosphate + Diphosphate (R02720, EC 3.6.1.66). Catalysed by XTP/dITP diphosphohydrolase: OJ965_01220, OJ965_06045.
- dIDP <=> dITP. ATP + dIDP <=> ADP + dITP (R03530, EC 2.7.4.6). Catalysed by nucleoside-diphosphate kinase: ndk.
- dITP => 2'-Deoxyinosine 5'-phosphate. dITP + H2O <=> 2'-Deoxyinosine 5'-phosphate + Diphosphate (R03531, EC 3.6.1.66). Catalysed by XTP/dITP diphosphohydrolase: OJ965_01220, OJ965_06045.
- 2',3'-Cyclic AMP => 3'-AMP. 2',3'-Cyclic AMP + H2O <=> 3'-AMP (R03537, EC 3.1.4.16). Catalysed by 2',3'-cyclic-nucleotide 2'-phosphodiesterase / 3'-nucleotidase: OJ965_05235.
- 3'-AMP => Adenosine. 3'-AMP + H2O <=> Adenosine + Orthophosphate (R01562, EC 3.1.3.6). Catalysed by 2',3'-cyclic-nucleotide 2'-phosphodiesterase / 3'-nucleotidase: OJ965_05235; 5'/3'-nucleotidase: surE.
- 2',3'-Cyclic GMP => Guanosine 3'-phosphate. 2',3'-Cyclic GMP + H2O <=> Guanosine 3'-phosphate (R05135, EC 3.1.4.16). Catalysed by 2',3'-cyclic-nucleotide 2'-phosphodiesterase / 3'-nucleotidase: OJ965_05235.
- Guanosine 3'-phosphate => Guanosine. Guanosine 3'-phosphate + H2O <=> Guanosine + Orthophosphate (R02148, EC 3.1.3.6). Catalysed by 2',3'-cyclic-nucleotide 2'-phosphodiesterase / 3'-nucleotidase: OJ965_05235; 5'/3'-nucleotidase: surE.
- Sulfate => Adenylyl sulfate. ATP + Sulfate <=> Diphosphate + Adenylyl sulfate (R00529, EC 2.7.7.4). Catalysed by sulfate adenylyltransferase subunit 1: cysN (OJ965_06615); sulfate adenylyltransferase subunit 2: cysD (OJ965_06610).
- Adenylyl sulfate => 3'-Phosphoadenylyl sulfate. ATP + Adenylyl sulfate <=> ADP + 3'-Phosphoadenylyl sulfate (R00509, EC 2.7.1.25). Catalysed by adenylylsulfate kinase: cysC (OJ965_06620).

[Modules complete in this genome]
- De novo purine biosynthesis, PRPP + glutamine => IMP (M00048)
- Adenine ribonucleotide biosynthesis, IMP => ADP,ATP (M00049)
- Guanine ribonucleotide biosynthesis, IMP => GDP,GTP (M00050)
- Deoxyribonucleotide biosynthesis, ADP/GDP/CDP/UDP => dATP/dGTP/dCTP/dUTP (M00053)
- PRPP biosynthesis, ribose-5P => PRPP (M00005)
- Guanine ribonucleotide degradation, GMP => Urate (M00959)
- Adenine ribonucleotide degradation, AMP => Urate (M00958)
